beta-Alanine metabolism - Yersinia enterocolitica FORC_002
KEGG pathway yef00410
Organism: Yersinia enterocolitica FORC_002 (Prokaryotes > Bacteria > Enterobacteria > Yersinia)
Genes are placed on KEGG's reference pathway by orthology. The organism may not use every step.
Class: Metabolism > Metabolism of other amino acids

Reactions
- Propenoyl-CoA <=> 3-Hydroxypropionyl-CoA. 3-Hydroxypropionyl-CoA <=> Propenoyl-CoA + H2O (R03045, EC 4.2.1.17). Catalysed by 3-hydroxyacyl-CoA dehydrogenase / enoyl-CoA hydratase / 3-hydroxybutyryl-CoA epimerase: FORC2_1327; 3-hydroxyacyl-CoA dehydrogenase / enoyl-CoA hydratase / 3-hydroxybutyryl-CoA epimerase / enoyl-CoA isomerase: FORC2_3835.
- 3-Oxopropanoate => Acetyl-CoA. 3-Oxopropanoate + CoA + NAD+ <=> Acetyl-CoA + CO2 + NADH + H+ (R00705, EC 1.2.1.18, 1.2.1.27). Catalysed by malonate-semialdehyde dehydrogenase (acetylating) / methylmalonate-semialdehyde dehydrogenase: FORC2_0165.
- 3-Oxopropanoate => Acetyl-CoA. 3-Oxopropanoate + CoA + NADP+ <=> Acetyl-CoA + CO2 + NADPH + H+ (R00706, EC 1.2.1.18). Catalysed by malonate-semialdehyde dehydrogenase (acetylating) / methylmalonate-semialdehyde dehydrogenase: FORC2_0165.
- beta-Alanine => Pantothenate. ATP + (R)-Pantoate + beta-Alanine <=> AMP + Diphosphate + Pantothenate (R02473, EC 6.3.2.1). Catalysed by pantoate--beta-alanine ligase: FORC2_3378.
- L-Aspartate => beta-Alanine. L-Aspartate <=> beta-Alanine + CO2 (R00489, EC 4.1.1.11, 4.1.1.15). Catalysed by aspartate 1-decarboxylase: FORC2_3379; glutamate decarboxylase: FORC2_0524.
- 3-Ureidopropionate <=> beta-Alanine. 3-Ureidopropionate + H2O <=> beta-Alanine + CO2 + Ammonia (R00905, EC 3.5.1.6). Catalysed by beta-ureidopropionase / N-carbamoyl-L-amino-acid hydrolase: FORC2_3293.

Compounds on the reference map, across all species
Acetyl-CoA; L-Aspartate; Malonyl-CoA; beta-Alanine; Propanoyl-CoA; Uracil; L-Histidine; 3-Oxopropanoate; Spermidine; 4-Aminobutanoate; Malonate; Carnosine; 5,6-Dihydrouracil; 4-Aminobutyraldehyde; Spermine; Propynoate; Pantothenate; Propenoyl-CoA; 1,3-Diaminopropane; 3-Hydroxypropanoate; N-Acetyl-beta-alanine; beta-Alanyl-N(pi)-methyl-L-histidine; beta-Alanyl-CoA; 3-Ureidopropionate; D-4'-Phosphopantothenate; Quinolinate; beta-Alanyl-L-arginine; beta-Alanyl-L-lysine; 3-Aminopropanal; 3-Hydroxypropionyl-CoA; beta-Nitropropanoate; 3-Aminopropiononitrile

Related pathways
- Fatty acid biosynthesis; Pyrimidine metabolism; Alanine, aspartate and glutamate metabolism; Arginine and proline metabolism; Cyanoamino acid metabolism; Propanoate metabolism; Pantothenate and CoA biosynthesis
